A KEGG organism pathway
Organism: Catenovulum adriaticum (Prokaryotes > Bacteria > other Gammaproteobacteria > Catenovulum)
Projected from a reference pathway through KEGG orthologs, so not all of it need apply to this organism.

[Reactions]
  L-Selenocysteine => L-Alanine + Hydrogen selenide. L-Selenocysteine + Reduced acceptor <=> Hydrogen selenide + L-Alanine + Acceptor (R03599, EC 4.4.1.16). Catalysed by cysteine desulfurase / selenocysteine lyase: OLW01_07320.
  Selenate => Adenylyl selenate. ATP + Selenate <=> Diphosphate + Adenylyl selenate (R04929, EC 2.7.7.4). Catalysed by sulfate adenylyltransferase subunit 1: cysN (OLW01_02315); sulfate adenylyltransferase subunit 2: cysD (OLW01_02305).
  L-Selenocysteine => L-Selenocystathionine. O-Phosphorylhomoserine + L-Selenocysteine <=> L-Selenocystathionine + Orthophosphate (R04944, EC 2.5.1.48). Catalysed by cystathionine gamma-synthase: metB (OLW01_12980).
  L-Selenocystathionine => Selenohomocysteine. L-Selenocystathionine + H2O <=> Selenohomocysteine + Ammonia + Pyruvate (R04941, EC 4.4.1.13). Catalysed by cysteine-S-conjugate beta-lyase: OLW01_09195.
  Selenohomocysteine => L-Selenomethionine. Selenohomocysteine + 5-Methyltetrahydropteroyltri-L-glutamate <=> L-Selenomethionine + Tetrahydropteroyltri-L-glutamate (R09365, EC 2.1.1.13, 2.1.1.14). Catalysed by 5-methyltetrahydrofolate--homocysteine methyltransferase: metH (OLW01_06080); 5-methyltetrahydropteroyltriglutamate--homocysteine methyltransferase: OLW01_03555.
  L-Selenomethionine => Selenomethionyl-tRNA(Met). ATP + L-Selenomethionine + tRNA(Met) <=> AMP + Diphosphate + Selenomethionyl-tRNA(Met) (R04773, EC 6.1.1.10). Catalysed by methionyl-tRNA synthetase: metG (OLW01_06655).
  L-Selenocysteine => L-Selenocystathionine. O-Succinyl-L-homoserine + L-Selenocysteine <=> L-Selenocystathionine + Succinate (R04946, EC 2.5.1.48). Catalysed by cystathionine gamma-synthase: metB.
  Selenite => Hydrogen selenide. Hydrogen selenide + 3 NADP+ + 3 H2O <=> Selenite + 3 NADPH + 5 H+ (R03596, EC 1.8.1.9). Catalysed by thioredoxin reductase (NADPH): trxB (OLW01_08775).
  Methylselenic acid => Methaneselenol. 2 NADPH + 2 H+ + Methylselenic acid <=> 2 NADP+ + 2 H2O + Methaneselenol (R09372, EC 1.8.1.9). Catalysed by thioredoxin reductase (NADPH): trxB.

The pathway described above: Selenocompound metabolism - Catenovulum adriaticum
KEGG pathway catt00450
Class: Metabolism > Metabolism of other amino acids
